One subsystem of AGORA2 Bacteroides fluxus YIT 12057, a genome-scale metabolic model of Bacteroides fluxus YIT 12057, version 2.01: 10 reactions and 13 genes.

- chorismate + L-glutamine => anthranilate + L-glutamate + proton + Pyruvate in the cytosol. anthranilate synthase (EC 4.1.3.27), encoded by 763034.3.3307_2.peg or 763034.3.3308_1.peg. MetaNetX MNXR32743.
- anthranilate + 5-Phospho-alpha-D-ribose 1-diphosphate => Diphosphate + N-(5-Phospho-D-ribosyl)anthranilate in the cytosol. anthranilate phosphoribosyltransferase (EC 2.4.2.18), encoded by 763034.3.3306_5.peg. MetaNetX MNXR68365.
- N-(5-Phospho-D-ribosyl)anthranilate <=> 1-(2-Carboxyphenylamino)-1-deoxy-D-ribulose 5-phosphate in the cytosol. phosphoribosylanthranilate isomerase (EC 5.3.1.24), encoded by 763034.3.3304_6.peg. MetaNetX MNXR4422.
- 1-(2-Carboxyphenylamino)-1-deoxy-D-ribulose 5-phosphate + proton => C-(3-Indolyl)-glycerol 3-phosphate + Carbon dioxide + Water in the cytosol. indole-3-glycerol-phosphate synthase (EC 4.1.1.48), encoded by 763034.3.3305_9.peg. MetaNetX MNXR3091.
- C-(3-Indolyl)-glycerol 3-phosphate + L-serine => Glyceraldehyde 3-phosphate + Water + L-tryptophan in the cytosol. tryptophan synthase (indoleglycerol phosphate) (EC 4.2.1.20), encoded by 763034.3.3303_10.peg or 763034.3.3309_11.peg. MetaNetX MNXR7565.
- Water + L-tryptophan => Indole + Ammonium + Pyruvate in the cytosol. Tryptophanase (L-tryptophan) irreversible, encoded by g.3281.peg.3469.
- Indole + L-serine => Water + L-tryptophan in the cytosol. tryptophan synthase (indole) (EC 4.2.1.122, 4.2.1.20), encoded by 763034.3.peg.3303 or 763034.3.peg.3309.
- 2-Oxoglutarate + L-tryptophan <=> L-glutamate + Indolepyruvate in the cytosol. tryptophan transaminase (EC 2.6.1.27), encoded by 763034.3.peg.748.
- C-(3-Indolyl)-glycerol 3-phosphate => Glyceraldehyde 3-phosphate + Indole in the cytosol. tryptophan synthase (indoleglycerol phosphate) (EC 4.1.2.8, 4.2.1.20), encoded by 763034.3.peg.3303 or 763034.3.peg.3309.
- chorismate + Ammonium => anthranilate + Water + proton + Pyruvate in the cytosol. anthranilate synthase 2 (EC 4.1.3.27), encoded by 763034.3.peg.3307 or 763034.3.peg.3308. MetaNetX MNXR81688.

Subsystem: Tryptophan metabolism